A KEGG organism pathway
Organism: Pectobacterium versatile (Prokaryotes > Bacteria > Enterobacteria > Pectobacterium)
Projected from a reference pathway through KEGG orthologs, so not all of it need apply to this organism.

[Reactions]
* L-Tyrosine <=> 3-(4-Hydroxyphenyl)pyruvate. L-Tyrosine + 2-Oxoglutarate <=> 3-(4-Hydroxyphenyl)pyruvate + L-Glutamate (R00734, EC 2.6.1.1, 2.6.1.57, 2.6.1.9). Catalysed by aspartate aminotransferase: aatA (OA04_09390); aspartate aminotransferase: aspC (OA04_24840); histidinol-phosphate aminotransferase: hisC (OA04_25320); aromatic-amino-acid transaminase: tyrB (OA04_37560).
* 5-Carboxymethyl-2-hydroxymuconate <=> 5-Carboxy-2-oxohept-3-enedioate (R04379, EC 5.3.3.10). Catalysed by 5-carboxymethyl-2-hydroxymuconate isomerase: OA04_35510.
* Succinate semialdehyde => Succinate. Succinate semialdehyde + NAD+ + H2O <=> Succinate + NADH + H+ (R00713, EC 1.2.1.16). Catalysed by succinate-semialdehyde dehydrogenase / glutarate-semialdehyde dehydrogenase: gabD_2 (OA04_03170), gabD_1 (OA04_20340).
* Succinate semialdehyde => Succinate. Succinate semialdehyde + NADP+ + H2O <=> Succinate + NADPH + H+ (R00714, EC 1.2.1.16, 1.2.1.79). Catalysed by succinate-semialdehyde dehydrogenase / glutarate-semialdehyde dehydrogenase: gabD_2, gabD_1.
* (R)-3-(4-Hydroxyphenyl)lactate <=> 3-(4-Hydroxyphenyl)pyruvate. (R)-3-(4-Hydroxyphenyl)lactate + NAD+ <=> 3-(4-Hydroxyphenyl)pyruvate + NADH + H+ (R03337, EC 1.1.1.237). Catalysed by hydroxycarboxylate dehydrogenase B: OA04_24140, OA04_28810.
* (R)-3-(4-Hydroxyphenyl)lactate <=> 3-(4-Hydroxyphenyl)pyruvate. (R)-3-(4-Hydroxyphenyl)lactate + NADP+ <=> 3-(4-Hydroxyphenyl)pyruvate + NADPH + H+ (R03339, EC 1.1.1.237). Catalysed by hydroxycarboxylate dehydrogenase B: OA04_24140, OA04_28810.
* 3,4-Dihydroxyphenylethyleneglycol <=> 3,4-Dihydroxymandelaldehyde. 3,4-Dihydroxyphenylethyleneglycol + NAD+ <=> 3,4-Dihydroxymandelaldehyde + NADH + H+ (R04880, EC 1.1.1.1). Catalysed by S-(hydroxymethyl)glutathione dehydrogenase / alcohol dehydrogenase: adhC (OA04_26110); acetaldehyde dehydrogenase / alcohol dehydrogenase: adhE (OA04_22740).

The pathway described above: Tyrosine metabolism - Pectobacterium versatile
KEGG pathway pvz00350
Class: Metabolism > Amino acid metabolism
